Organism: Acer truncatum
Source: MapMan bin assignment (PLAZA 5.0)

Serine C-palmitoyltransferase complex (2):
Atru.chr6.2634, Atru.chr13.2284

Delta-8 desaturase (4):
Atru.chr5.601, Atru.chr7.1086, Atru.chr7.1087, Atru.chr7.1088

Fatty acid 2-hydroxylase (2):
Atru.chr10.774, Atru.chr10.772

Ceramide glucosyltransferase (1):
Atru.chr7.1463

Ceramide kinase (1):
Atru.chr1.860

Glycosylinositol phosphorylceramide (GIPC) (8):
Atru.chr10.101, Atru.chr10.119, Atru.chr10.7, Atru.chr12.930, Atru.chr12.931, Atru.chr2.1108, Atru.chr3.4047, Atru.chr8.2113

Serine C-palmitoyltransferase regulator (2):
Atru.chr5.710, Atru.chr9.1916

Ketosphinganine reductase (1):
Atru.chr4.2535

Sphingobase hydroxylase (1):
Atru.chr11.1800

Delta-4 desaturase (1):
Atru.chr10.1913

Ceramide synthase (3):
Atru.chr11.1517, Atru.chr5.2700, Atru.chr9.682

Sphingosine transfer protein (2):
Atru.chr10.893, Atru.chr11.1283

Sphingoid long-chain base kinase (1):
Atru.chr11.7

Sphingoid long-chain base phosphate phosphatase (1):
Atru.chr8.1200

MapMan bin: Lipid metabolism > sphingolipid biosynthesis
Identifier: 5.4
Parent bin: Lipid metabolism
Child terms with annotated genes: Lipid metabolism > sphingolipid biosynthesis > serine C-palmitoyltransferase complex (2); Lipid metabolism > sphingolipid biosynthesis > delta-8 sphingolipid desaturase (SLD) (4); Lipid metabolism > sphingolipid biosynthesis > sphingolipid fatty acid 2-hydroxylase (FAH) (2); Lipid metabolism > sphingolipid biosynthesis > ceramide glucosyltransferase (GCS) (1); Lipid metabolism > sphingolipid biosynthesis > ceramide kinase (1); Lipid metabolism > sphingolipid biosynthesis > glycosylinositol phosphorylceramide (GIPC) biosynthesis (8); Lipid metabolism > sphingolipid biosynthesis > serine C-palmitoyltransferase regulator (ORM) (2); Lipid metabolism > sphingolipid biosynthesis > ketosphinganine reductase (TSC10) (1); Lipid metabolism > sphingolipid biosynthesis > sphingobase hydroxylase (SBH) (1); Lipid metabolism > sphingolipid biosynthesis > delta-4 sphingolipid desaturase (DSD) (1); Lipid metabolism > sphingolipid biosynthesis > ceramide synthase (LOH) (3); Lipid metabolism > sphingolipid biosynthesis > sphingosine transfer protein (2); Lipid metabolism > sphingolipid biosynthesis > sphingoid long-chain base kinase (1); Lipid metabolism > sphingolipid biosynthesis > sphingoid long-chain base phosphate phosphatase (1)
